A KEGG organism pathway
Organism: Anaeromyxobacter oryzae (Prokaryotes > Bacteria > Myxococcota > Anaeromyxobacter)
Derived from the reference map by orthology, which does not show that the pathway is active here.

[Reaction sequence 1]
1. L-Aspartate => Iminoaspartate. L-Aspartate + Oxygen <=> Iminoaspartate + Hydrogen peroxide (R00481, EC 1.4.3.16). Catalysed by L-aspartate oxidase: nadB (AMOR_14370).
2. Iminoaspartate => Quinolinate. Quinolinate + 2 H2O + Orthophosphate <=> Iminoaspartate + Glycerone phosphate (R04292, EC 2.5.1.72). Catalysed by quinolinate synthase: nadA (AMOR_39000).
3. Quinolinate => Nicotinate D-ribonucleotide. Nicotinate D-ribonucleotide + Diphosphate + CO2 <=> Quinolinate + 5-Phospho-alpha-D-ribose 1-diphosphate (R03348, EC 2.4.2.19). Catalysed by nicotinate-nucleotide pyrophosphorylase (carboxylating): AMOR_06180.
4. Nicotinate D-ribonucleotide <=> Deamino-NAD+. ATP + Nicotinate D-ribonucleotide <=> Diphosphate + Deamino-NAD+ (R03005, EC 2.7.7.18). Catalysed by nicotinate-nucleotide adenylyltransferase: nadD (AMOR_06410).
5. Deamino-NAD+ => NAD+. ATP + Deamino-NAD+ + Ammonia <=> AMP + Diphosphate + NAD+ (R00189, EC 6.3.1.5). Catalysed by NAD+ synthase: nadE_2 (AMOR_36260). Alternatively: ATP + Deamino-NAD+ + L-Glutamine + H2O <=> AMP + Diphosphate + NAD+ + L-Glutamate (R00257, EC 6.3.5.1). Catalysed by NAD+ synthase (glutamine-hydrolysing): nadE_1 (AMOR_28670).

[Further reactions]
- Succinate semialdehyde => Succinate. Succinate semialdehyde + NAD+ + H2O <=> Succinate + NADH + H+ (R00713, EC 1.2.1.16). Catalysed by succinate-semialdehyde dehydrogenase / glutarate-semialdehyde dehydrogenase: AMOR_43250.
- Succinate semialdehyde => Succinate. Succinate semialdehyde + NADP+ + H2O <=> Succinate + NADPH + H+ (R00714, EC 1.2.1.16, 1.2.1.79). Catalysed by succinate-semialdehyde dehydrogenase / glutarate-semialdehyde dehydrogenase: AMOR_43250.
- Nicotinate D-ribonucleotide <=> Nicotinate. Nicotinate D-ribonucleotide + Diphosphate + ADP + Orthophosphate <=> Nicotinate + 5-Phospho-alpha-D-ribose 1-diphosphate + ATP + H2O + H+ (R01724, EC 6.3.4.21). Catalysed by nicotinate phosphoribosyltransferase: pncB (AMOR_12790), AMOR_15740.
- Nicotinate D-ribonucleotide => Nicotinate D-ribonucleoside. Nicotinate D-ribonucleotide + H2O <=> Nicotinate D-ribonucleoside + Orthophosphate (R03346, EC 3.1.3.5). Catalysed by 5'/3'-nucleotidase: surE (AMOR_34120).
- Nicotinate D-ribonucleoside <=> Nicotinate. Nicotinate D-ribonucleoside + Orthophosphate <=> Nicotinate + alpha-D-Ribose 1-phosphate + H+ (R02295, EC 2.4.2.1). Catalysed by purine-nucleoside phosphorylase: AMOR_32640.
- Deamino-NAD+ => Nicotinate D-ribonucleotide. Deamino-NAD+ + H2O <=> AMP + Nicotinate D-ribonucleotide (R03004, EC 3.6.1.9). Catalysed by nucleoside triphosphate diphosphatase: mazG (AMOR_48990).
- Nicotinamide => Nicotinate. Nicotinamide + H2O <=> Nicotinate + Ammonia (R01268, EC 3.5.1.19). Catalysed by nicotinamidase/pyrazinamidase: AMOR_52290.
- NAD+ => Nicotinamide D-ribonucleotide. NAD+ + H2O <=> AMP + Nicotinamide D-ribonucleotide (R00103, EC 3.6.1.9). Catalysed by nucleoside triphosphate diphosphatase: mazG.
- Nicotinamide D-ribonucleotide <=> NAD+. ATP + Nicotinamide D-ribonucleotide <=> Diphosphate + NAD+ (R00137, EC 2.7.7.18). Catalysed by nicotinate-nucleotide adenylyltransferase: nadD.
- NAD+ => NADP+. ATP + NAD+ <=> ADP + NADP+ (R00104, EC 2.7.1.23). Catalysed by NAD+ kinase: nadK (AMOR_33910).
- NAD+ <=> NADP+. NADPH + NAD+ <=> NADP+ + NADH (R00112, EC 1.6.1.1). Catalysed by NAD(P) transhydrogenase: udhA (AMOR_17700).
- NAD+ => Nicotinamide. NAD+ + Histone N6-acetyl-L-lysine + H2O <=> Nicotinamide + Histone-L-lysine + O-Acetyl-ADP-ribose + H+ (R10633, EC 2.3.1.286). Catalysed by NAD-dependent protein deacetylase/lipoamidase: cobB (AMOR_29780).
- NAD+ => Nicotinamide. NAD+ + Protein N6-acetyl-L-lysine + H2O <=> Nicotinamide + Protein lysine + O-Acetyl-ADP-ribose + H+ (R10634, EC 2.3.1.286). Catalysed by NAD-dependent protein deacetylase/lipoamidase: cobB.
- NAD+ <=> NADP+. NADPH + NAD+ + H+ <=> NADP+ + NADH + H+ (R13176, EC 7.1.1.1). Catalysed by proton-translocating NAD(P)+ transhydrogenase subunit alpha: AMOR_43540, pntA (AMOR_43550); proton-translocating NAD(P)+ transhydrogenase subunit beta: pntB (AMOR_43530).
- Nicotinamide D-ribonucleotide => Nicotinamide-beta-riboside. Nicotinamide D-ribonucleotide + H2O <=> Nicotinamide-beta-riboside + Orthophosphate (R02323, EC 3.1.3.5). Catalysed by 5'/3'-nucleotidase: surE.
- Nicotinamide-beta-riboside <=> Nicotinamide. Nicotinamide-beta-riboside + Orthophosphate <=> Nicotinamide + alpha-D-Ribose 1-phosphate (R02294, EC 2.4.2.1). Catalysed by purine-nucleoside phosphorylase: AMOR_32640.

Name of this pathway: Nicotinate and nicotinamide metabolism - Anaeromyxobacter oryzae
KEGG pathway aory00760
Class: Metabolism > Metabolism of cofactors and vitamins

[Modules complete in this genome]
- NAD biosynthesis, aspartate => quinolinate => NAD (M00115)
